Organism: Auraticoccus cholistanensis. Proteins placed by automatic annotation (unreviewed entries).

Sub-pathway: XMP from IMP
Step 1 of 1: IMP dehydrogenase (EC 1.1.1.205). Genes: guaB (GC722_10060, A0A6A9UXF3)
  IMP + NAD(+) + H2O = XMP + NADH + H(+) [RHEA:11708]

Pathway: XMP biosynthesis via de novo pathway (purine metabolism) in Auraticoccus cholistanensis.
